Path2Models BMID000000140573: Thiamine metabolism
Organism: Coccidioides posadasii (strain C735)
8 reactions and 4 genes.
The model assigns no subsystems; reactions are grouped by the KEGG pathway of their KEGG reaction, so a group may be only a fragment of its pathway. Arrows are two-way because the pipeline did not curate directions.

reaction | equation | compartment | EC | gene rule | PMID
MNXR55955_i: ATP:thiamine-diphosphate phosphotransferase | Thiamin triphosphate + ADP <=> ATP + Thiamine diphosphate | intracellular | 2.7.4.15, 2.7.6.2 | CPC735_065040 | -
MNXR59170_i: ATP:thiamine diphosphotransferase | H(+) + AMP + Thiamine diphosphate <=> ATP + Thiamine | intracellular | 2.7.6.2 | CPC735_065040 | -
MNXR55944_i: Thiamin-triphosphate phosphohydrolase | Thiamin triphosphate + H2O <=> H(+) + Thiamine diphosphate + phosphate | intracellular | 3.6.1.28 | CPC735_065040 | -
MNXR48815_i: L-cysteine:[ThiI] sulfurtransferase | L-cysteine zwitterion + [Enzyme]-cysteine <=> L-alanine zwitterion + [Enzyme]-S-sulfanylcysteine | intracellular | 2.8.1.7 | CPC735_060130 | -
MNXR2946_i: ATP:4-methyl-5-(2-hydroxyethyl)-thiazole 2-phosphotransferase | H(+) + ADP + 4-methyl-5-(2-phosphonatooxyethyl)thiazole(2-) <=> ATP + 5-(2-hydroxyethyl)-4-methylthiazole | intracellular | 2.7.1.50 | CPC735_055050 | -
MNXR55840_i: ATP:4-amino-2-methyl-5-phosphomethylpyrimidine phosphotransferase | 2-Methyl-4-amino-5-hydroxymethylpyrimidine diphosphate + ADP <=> ATP + 4-amino-2-methyl-5-phosphonatomethylpyrimidine(2-) | intracellular | 2.7.4.7 | CPC735_041310 | -
MNXR2985_i: ATP:4-amino-5-hydroxymethyl-2-methylpyrimidine 5-phosphotransferase | H(+) + ADP + 4-amino-2-methyl-5-phosphonatomethylpyrimidine(2-) <=> ATP + 4-amino-5-hydroxymethyl-2-methylpyrimidine | intracellular | 2.7.1.49 | CPC735_041310 | -
MNXR55960_i: 2-methyl-4-amino-5-hydroxymethylpyrimidine-diphosphate:4-methyl-5-(2-phosphoethyl)-thiazole 2-methyl-4-aminopyridine-5-methenyltransferase | H(+) + 2-Methyl-4-amino-5-hydroxymethylpyrimidine diphosphate + 4-methyl-5-(2-phosphonatooxyethyl)thiazole(2-) <=> diphosphate(3-) + thiamine(1+) monophosphate(2-) | intracellular | 2.5.1.3 | CPC735_055050 | -